MapMan bin: Nutrient uptake > nitrogen assimilation > nitrate uptake system > regulatory factor (NRT3)
Species: Aquilegia oxysepala
Database: MapMan bin assignment (PLAZA 5.0)
Identifier: 25.1.2.6
Parent bin: Nutrient uptake > nitrogen assimilation > nitrate uptake system

Genes assigned to this bin (2):
- Aqoxy5G01805
- Aqoxy5G03717
